Organism: Frieseomelitta varia. Proteins placed by automatic annotation (unreviewed entries).

Member: glycogen(starch) synthase (EC 2.4.1.11). Genes: E2986_00929 (A0A833SFB2)
  [(1->4)-alpha-D-glucosyl](n) + UDP-alpha-D-glucose = [(1->4)-alpha-D-glucosyl](n+1) + UDP + H(+) [RHEA:18549]
Member: UTP--glucose-1-phosphate uridylyltransferase (EC 2.7.7.9). Genes: E2986_01542 (A0A833VZA1), E2986_01543 (A0A833WAH5)
  alpha-D-glucose 1-phosphate + UTP + H(+) = UDP-alpha-D-glucose + diphosphate [RHEA:19889]

Pathway: glycogen biosynthesis (glycan biosynthesis) in Frieseomelitta varia.
